EMBL GEMs Asticcacaulis biprosthecum C19: Pentose and glucuronate interconversions
Organism: Asticcacaulis biprosthecum C19
3 reactions and 2 genes.
The model file names no subsystems; reactions are grouped by the subsystem or pathway that their identifiers have in BiGG, VMH, KEGG or MetaCyc, so a group may be only a fragment of its pathway.

- 2 H2O + Alpha-L-Arabinan (3 subunits) → 3 L-Arabinose in the extracellular space. Alpha-N-arabinofuranosidase, encoded by WP_006275204.1.
- H+ [extracellular space] + Ribitol [extracellular space] → H+ [cytosol] + Ribitol [cytosol]. Ribitol transport in via proton symporter, no gene assigned.
- NAD+ + Ribitol ⇌ H+ + NADH + D-Ribulose in the cytosol. Ribitol dehydrogenase (EC 1.1.1.56), encoded by WP_006274607.1.

Genes: WP_006275204.1, WP_006274607.1